Exopolysaccharide biosynthesis - Microcystis protocystis
KEGG pathway mprc00543
Organism: Microcystis protocystis (Prokaryotes > Bacteria > Cyanobacteriota > Microcystis)
Derived from the reference map by orthology, which does not show that the pathway is active here.
Only part of this genome's gene assignments is listed here.
Class: Metabolism > Glycan biosynthesis and metabolism

Extracellular polysaccharides or exopolysaccharides (EPS) are diverse macromolecules synthesized by microorganisms and secreted into the surrounding environment. Major parts of biofilms for bacterial communities are formed by exopolysaccharides, such as colonic acid, alginate, Psl polysaccharide, poly-N-acetyl-glucosamine and vibrio polysaccharide. Other examples of EPSs include amylovoran and stewartan in plant-pathogenic bacteria, as well as industrially used xanthan.

Genes:
* epsC (ACQY1X_02110): serine O-acetyltransferase [K00640; EC 2.3.1.30]
* cysE (ACQY1X_03020): serine O-acetyltransferase [K00640; EC 2.3.1.30]
* hpsU (ACQY1X_18685): putative colanic acid biosynthesis acetyltransferase WcaF [K03818; EC 2.3.1.-]
